Amino sugar and nucleotide sugar metabolism - Spirosoma montaniterrae
KEGG pathway smon00520
Organism: Spirosoma montaniterrae (Prokaryotes > Bacteria > Bacteroidota > Spirosoma)
The steps and any description are KEGG's general ones. This genome's genes are matched to them by orthology.
Class: Metabolism > Glycan biosynthesis and metabolism

## UDP-Glc biosynthesis, Glc => UDP-Glc (module M00549, complete in this genome)
Step 1: alpha-D-Glucose => alpha-D-Glucose 6-phosphate. ATP + alpha-D-Glucose <=> ADP + alpha-D-Glucose 6-phosphate (R01786, EC 2.7.1.2). Catalysed by glucokinase: AWR27_10095, AWR27_19120, AWR27_19190.
Step 2: alpha-D-Glucose 6-phosphate <=> D-Glucose 1-phosphate. D-Glucose 1-phosphate <=> alpha-D-Glucose 6-phosphate (R00959, EC 5.4.2.2). Catalysed by phosphoglucomutase: AWR27_09595.
Step 3: D-Glucose 1-phosphate <=> UDP-glucose. UTP + D-Glucose 1-phosphate <=> Diphosphate + UDP-glucose (R00289, EC 2.7.7.9). Catalysed by UTP--glucose-1-phosphate uridylyltransferase: AWR27_11755.

## GDP-Man biosynthesis, Fru-6P => GDP-Man (module M01000, complete in this genome)
Step 1: D-Fructose 6-phosphate <=> D-Mannose 6-phosphate. D-Mannose 6-phosphate <=> D-Fructose 6-phosphate (R00772, EC 5.3.1.8). Catalysed by mannose-6-phosphate isomerase: AWR27_03185.
Step 2: D-Mannose 6-phosphate <=> D-Mannose 1-phosphate (R01818, EC 5.4.2.8). Catalysed by phosphomannomutase: AWR27_08100.
Step 3: D-Mannose 1-phosphate <=> GDP-mannose. GTP + D-Mannose 1-phosphate <=> Diphosphate + GDP-mannose (R00885, EC 2.7.7.13). Catalysed by mannose-1-phosphate guanylyltransferase: AWR27_19630.

## UDP-GlcA/GalA biosynthesis, UDP-Glc => UDP-GlcA => UDP-GalA (module M00999, complete in this genome)
Step 1: UDP-glucose => UDP-glucuronate. UDP-glucose + H2O + 2 NAD+ <=> UDP-glucuronate + 2 NADH + 2 H+ (R00286, EC 1.1.1.22). Catalysed by UDPglucose 6-dehydrogenase: AWR27_03505.
Step 2: UDP-glucuronate <=> UDP-D-galacturonate (R01385, EC 5.1.3.6). Catalysed by UDP-glucuronate 4-epimerase: AWR27_19930.

## UDP-Galf biosynthesis, UDP-Glc => UDP-Galf (module M01004, complete in this genome)
Step 1: UDP-glucose <=> UDP-alpha-D-galactose (R00291, EC 5.1.3.2). Catalysed by UDP-glucose 4-epimerase: AWR27_22365.
Step 2: UDP-alpha-D-galactose <=> UDP-alpha-D-galactofuranose (R00505, EC 5.4.99.9). Catalysed by UDP-galactopyranose mutase: AWR27_12895.

## UDP-MurNAc biosynthesis, Fru-6P => UDP-MurNAc (module M00995, partly present)
Step 1: D-Fructose 6-phosphate => D-Glucosamine 6-phosphate. L-Glutamine + D-Fructose 6-phosphate <=> L-Glutamate + D-Glucosamine 6-phosphate (R00768, EC 2.6.1.16). Catalysed by glutamine---fructose-6-phosphate transaminase (isomerizing): AWR27_15770.
Step 2: D-Glucosamine 6-phosphate <=> alpha-D-Glucosamine 1-phosphate. Reaction R02060. No gene is listed for this step.
Step 3: alpha-D-Glucosamine 1-phosphate => N-Acetyl-alpha-D-glucosamine 1-phosphate. Reaction R05332. No gene is listed for this step.
Step 4: N-Acetyl-alpha-D-glucosamine 1-phosphate => UDP-N-acetyl-alpha-D-glucosamine. Reaction R00416. No gene is listed for this step.
Step 5: UDP-N-acetyl-alpha-D-glucosamine => UDP-N-acetyl-3-(1-carboxyvinyl)-D-glucosamine. Phosphoenolpyruvate + UDP-N-acetyl-alpha-D-glucosamine <=> UDP-N-acetyl-3-(1-carboxyvinyl)-D-glucosamine + Orthophosphate (R00660, EC 2.5.1.7). Catalysed by UDP-N-acetylglucosamine 1-carboxyvinyltransferase: AWR27_13490.
Step 6: UDP-N-acetyl-3-(1-carboxyvinyl)-D-glucosamine => UDP-N-acetylmuramate. UDP-N-acetylmuramate + NAD+ <=> UDP-N-acetyl-3-(1-carboxyvinyl)-D-glucosamine + NADH + H+ (R03191, EC 1.3.1.98). Catalysed by UDP-N-acetylmuramate dehydrogenase: AWR27_19110. Alternatively: UDP-N-acetylmuramate + NADP+ <=> UDP-N-acetyl-3-(1-carboxyvinyl)-D-glucosamine + NADPH + H+ (R03192, EC 1.3.1.98). Catalysed by UDP-N-acetylmuramate dehydrogenase: AWR27_19110.

## Further reactions
- 1,6-Anhydro-N-acetyl-beta-muramate => N-Acetylmuramic acid 6-phosphate. ATP + 1,6-Anhydro-N-acetyl-beta-muramate + H2O <=> ADP + N-Acetylmuramic acid 6-phosphate (R12755, EC 2.7.1.170). Catalysed by anhydro-N-acetylmuramic acid kinase: AWR27_24085.
- alpha-D-Galactose => alpha-D-Galactose 1-phosphate. ATP + alpha-D-Galactose <=> ADP + alpha-D-Galactose 1-phosphate (R01092, EC 2.7.1.6). Catalysed by galactokinase: AWR27_02110, AWR27_03350.
- D-Glucosamine 6-phosphate => D-Fructose 6-phosphate. D-Glucosamine 6-phosphate + H2O <=> D-Fructose 6-phosphate + Ammonia (R00765, EC 3.5.99.6). Catalysed by glucosamine-6-phosphate deaminase: AWR27_01950, AWR27_20425.
- UDP-N-acetyl-alpha-D-glucosamine <=> UDP-N-acetyl-D-mannosamine (R00420, EC 5.1.3.14). Catalysed by UDP-N-acetylglucosamine 2-epimerase (non-hydrolysing): AWR27_15350.
- Chitin => N-Acetyl-D-glucosamine. Chitin + H2O <=> N-Acetyl-D-glucosamine + Chitin (R01206, EC 3.2.1.14). Catalysed by chitinase: AWR27_16215.
- N-Acetyl-D-glucosamine <=> N-Acetyl-D-mannosamine (R01207, EC 5.1.3.8). Catalysed by N-acylglucosamine 2-epimerase: AWR27_17270.
- N-Acetyl-D-glucosamine 6-phosphate => D-Glucosamine 6-phosphate. N-Acetyl-D-glucosamine 6-phosphate + H2O <=> D-Glucosamine 6-phosphate + Acetate (R02059, EC 3.5.1.25). Catalysed by N-acetylglucosamine-6-phosphate deacetylase: AWR27_01945, AWR27_10505.
- Chitin => Chitobiose. Chitin + H2O <=> Chitobiose + Chitin (R02334, EC 3.2.1.14). Catalysed by chitinase: AWR27_16215.
- Chitobiose => N-Acetyl-D-glucosamine. Chitobiose + H2O <=> 2 N-Acetyl-D-glucosamine (R00022, EC 3.2.1.52). Catalysed by beta-N-acetylhexosaminidase: AWR27_11850, AWR27_21715; hexosaminidase: AWR27_04435, AWR27_05340, AWR27_08670, AWR27_17950.
- N-Acetylmuramic acid 6-phosphate <=> N-Acetyl-D-glucosamine 6-phosphate. (R)-Lactate + N-Acetyl-D-glucosamine 6-phosphate <=> N-Acetylmuramic acid 6-phosphate + H2O (R08555, EC 4.2.1.126). Catalysed by N-acetylmuramic acid 6-phosphate etherase: AWR27_17265.
- D-Glucose 1-phosphate => dTDP-glucose. dTTP + D-Glucose 1-phosphate <=> Diphosphate + dTDP-glucose (R02328, EC 2.7.7.24). Catalysed by glucose-1-phosphate thymidylyltransferase: AWR27_22375.
- 1,4-beta-D-Xylan => D-Xylose. D-Xylose + 1,4-beta-D-Xylan <=> 1,4-beta-D-Xylan + H2O (R01433, EC 3.2.1.37). Catalysed by xylan 1,4-beta-xylosidase: AWR27_01780.
- D-Fructose => D-Fructose 6-phosphate. ATP + D-Fructose <=> ADP + D-Fructose 6-phosphate (R00760, EC 2.7.1.4). Catalysed by fructokinase: AWR27_09330, AWR27_12590, AWR27_14630.

## Modules complete in this genome
- UDP-Glc biosynthesis, Glc => UDP-Glc (M00549)
- UDP-GlcA/GalA biosynthesis, UDP-Glc => UDP-GlcA => UDP-GalA (M00999)
- UDP-Galf biosynthesis, UDP-Glc => UDP-Galf (M01004)
- GDP-Man biosynthesis, Fru-6P => GDP-Man (M01000)
